Organism: Setaria italica
Source: MapMan bin assignment (PLAZA 5.0)

Genes assigned to this bin (2):
- Seita.4G265300
- Seita.1G142100

MapMan bin: RNA biosynthesis > RNA polymerase III-dependent transcription > TFIIIb transcription factor complex > component BDP1
Identifier: 15.4.3.2
Parent bin: RNA biosynthesis > RNA polymerase III-dependent transcription > TFIIIb transcription factor complex
